EMBL GEMs Thiomicrospira pelophila DSM 1534: Transport, Outer Membrane
Organism: Thiomicrospira pelophila DSM 1534
13 reactions and 6 genes.
The model file names no subsystems; reactions are grouped by the subsystem or pathway that their identifiers have in BiGG, VMH, KEGG or MetaCyc, so a group may be only a fragment of its pathway.

reaction | equation | compartment | EC | gene rule | PMID
3-methylbutanoic acid transport via diffusion (extracellular to periplasm) | 3-Methylbutanoic acid [extracellular space] ⇌ 3-Methylbutanoic acid [periplasm] | several | - | WP_029935772.1 | -
Butanol transport via diffusion (extracellular to periplasm) | Butanol [extracellular space] ⇌ Butanol [periplasm] | several | - | WP_029935772.1 | -
Guanine transport via diffusion (extracellular to periplasm) | Guanine [extracellular space] ⇌ Guanine [periplasm] | several | - | WP_029935772.1 | -
Bicarbonate transport via diffusion (extracellular to periplasm) | Bicarbonate [extracellular space] ⇌ Bicarbonate [periplasm] | several | - | - | -
4-hydroxyphenylacetate transport via diffusion (extracellular to periplasm) | 4-Hydroxyphenylacetate [extracellular space] ⇌ 4-Hydroxyphenylacetate [periplasm] | several | - | WP_029934325.1 or WP_029935173.1 | -
KDO(2)-lipid IV A transport via vector (periplasm to extracellular) | KDO(2)-lipid IV(A) [periplasm] → KDO(2)-lipid IV(A) [extracellular space] | several | - | - | -
Oxalate:Formate antiporter (extracellular to periplasm) | Oxalate [extracellular space] ⇌ Oxalate [periplasm] | several | - | WP_029935772.1 | -
Protoheme transport irreversible out via diffusion (periplasm to extracellular) | Protoheme [periplasm] → Protoheme [extracellular space] | several | - | - | -
Toluene  outer membrane porin transport | Toluene [extracellular space] ⇌ Toluene [periplasm] | several | - | WP_029935772.1 | -
Novobiocin transport via diffusion (extracellular to periplasm) | Novobiocin [extracellular space] ⇌ Novobiocin [periplasm] | several | - | none (spontaneous) | -
Novobiocin transport via TolC system | H+ [periplasm] + Novobiocin [periplasm] → H+ [cytosol] + Novobiocin [extracellular space] | several | - | WP_029934797.1 and WP_029935260.1 and WP_029935262.1 | -
Rifampin transport via diffusion (extracellular to periplasm) | Rifampin [extracellular space] ⇌ Rifampin [periplasm] | several | - | none (spontaneous) | -
Rifampin transport via TolC system | H+ [periplasm] + Rifampin [periplasm] → H+ [cytosol] + Rifampin [extracellular space] | several | - | WP_029934797.1 and WP_029935260.1 and WP_029935262.1 | -

Genes: WP_029935772.1, WP_029934325.1, WP_029935173.1, WP_029934797.1, WP_029935260.1, WP_029935262.1